Transport reactions in Physeter macrocephalus (part 11 of 19)
Subsystem of 9755 (GEMsforTrophicLevels), a genome-scale metabolic model of Physeter macrocephalus. It holds 4143 reactions and 602 genes.

- ATP [mitochondria] + dTTP [cytosol] → ATP [cytosol] + dTTP [mitochondria]. HMR_7833, encoded by SLC25A19.
- ADP [mitochondria] + dTTP [cytosol] → ADP [cytosol] + dTTP [mitochondria]. HMR_7834, encoded by SLC25A19.
- ADP [mitochondria] + dCTP [cytosol] → ADP [cytosol] + dCTP [mitochondria]. HMR_7845, encoded by SLC25A19.
- ATP [mitochondria] + dCTP [cytosol] → ATP [cytosol] + dCTP [mitochondria]. HMR_7846, encoded by SLC25A19.
- ITP [cytosol] ⇌ ITP [mitochondria]. HMR_7897, no gene assigned.
- dITP [cytosol] ⇌ dITP [mitochondria]. HMR_7899, no gene assigned.
- 10-formyl-THF-glu(5) [mitochondria] → 10-formyl-THF-glu(5) [cytosol]. HMR_7914, no gene assigned.
- 10-formyl-THF-glu(5) [cytosol] → 10-formyl-THF-glu(5) [lysosome]. HMR_7915, no gene assigned.
- 10-formyl-THF-glu(6) [mitochondria] → 10-formyl-THF-glu(6) [cytosol]. HMR_7917, no gene assigned.
- 10-formyl-THF-glu(6) [cytosol] → 10-formyl-THF-glu(6) [lysosome]. HMR_7918, no gene assigned.
- 10-formyl-THF-glu(7) [mitochondria] → 10-formyl-THF-glu(7) [cytosol]. HMR_7923, no gene assigned.
- 10-formyl-THF-glu(7) [cytosol] → 10-formyl-THF-glu(7) [lysosome]. HMR_7924, no gene assigned.
- vitamin D2 [cytosol] ⇌ vitamin D2 [mitochondria]. HMR_7995, no gene assigned.
- 25-hydroxyvitamin D2 [cytosol] ⇌ 25-hydroxyvitamin D2 [mitochondria]. HMR_7998, no gene assigned.
- (24R)-24,25-dihydroxycalciol [mitochondria] → (24R)-24,25-dihydroxycalciol [cytosol]. HMR_8000, no gene assigned.
- (24R)-24,25-dihydroxycalciol [cytosol] → (24R)-24,25-dihydroxycalciol [extracellular]. HMR_8007, no gene assigned.
- 24R,25-dihyoxyvitamin D2 [mitochondria] → 24R,25-dihyoxyvitamin D2 [cytosol]. HMR_8001, no gene assigned.
- 24R,25-dihyoxyvitamin D2 [cytosol] → 24R,25-dihyoxyvitamin D2 [extracellular]. HMR_8002, no gene assigned.
- calcidiol [cytosol] ⇌ calcidiol [mitochondria]. HMR_8009, no gene assigned.
- L-3-amino-isobutanoate [mitochondria] → L-3-amino-isobutanoate [cytosol]. HMR_8089, encoded by ABAT.
- L-3-amino-isobutanoate [cytosol] → L-3-amino-isobutanoate [extracellular]. HMR_8090, no gene assigned.
- L-3-amino-isobutanoate [extracellular] + 2 Na+ [extracellular] ⇌ L-3-amino-isobutanoate [cytosol] + 2 Na+ [cytosol]. 3-Amino-Isobutyrate Transport, Sodium Symport, no gene assigned. PMID 21501141, 15058382, 18195088.
- H+ [extracellular] + L-3-amino-isobutanoate [extracellular] ⇌ H+ [cytosol] + L-3-amino-isobutanoate [cytosol]. 3-Amino-Isobutyrate Transport, Proton Symport, no gene assigned. PMID 21501141, 15058382, 18195088.
- pentaglutamyl-folate(THF) [mitochondria] → pentaglutamyl-folate(THF) [cytosol]. HMR_8120, no gene assigned.
- pentaglutamyl-folate(THF) [cytosol] → pentaglutamyl-folate(THF) [lysosome]. HMR_8119, no gene assigned.
- hexaglutamyl-folate(DHF) [mitochondria] → hexaglutamyl-folate(DHF) [cytosol]. HMR_8122, no gene assigned.
- hexaglutamyl-folate(DHF) [cytosol] → hexaglutamyl-folate(DHF) [lysosome]. HMR_8121, no gene assigned.
- hexaglutamyl-folate(THF) [mitochondria] → hexaglutamyl-folate(THF) [cytosol]. HMR_8124, no gene assigned.
- hexaglutamyl-folate(THF) [cytosol] → hexaglutamyl-folate(THF) [lysosome]. HMR_8123, no gene assigned.
- heptaglutamyl-folate(DHF) [mitochondria] → heptaglutamyl-folate(DHF) [cytosol]. HMR_8126, no gene assigned.
- heptaglutamyl-folate(DHF) [cytosol] → heptaglutamyl-folate(DHF) [lysosome]. HMR_8125, no gene assigned.
- heptaglutamyl-folate(THF) [mitochondria] → heptaglutamyl-folate(THF) [cytosol]. HMR_8128, no gene assigned.
- heptaglutamyl-folate(THF) [cytosol] → heptaglutamyl-folate(THF) [lysosome]. HMR_8127, no gene assigned.
- acetaldehyde [cytosol] ⇌ acetaldehyde [mitochondria]. HMR_8356, no gene assigned.
- O2- [cytosol] ⇌ O2- [mitochondria]. HMR_8411, no gene assigned.
- lactaldehyde [cytosol] ⇌ lactaldehyde [mitochondria]. HMR 8505, no gene assigned.
- (R)-S-lactoylglutathione [cytosol] ⇌ (R)-S-lactoylglutathione [mitochondria]. HMR 8510, no gene assigned.
- indole-3-acetaldehyde [cytosol] ⇌ indole-3-acetaldehyde [mitochondria]. HMR_8562, no gene assigned.
- cob(II)alamin [cytosol] → cob(II)alamin [mitochondria]. HMR_8614, encoded by MMAA.
- N-acetyl-L-aspartate [mitochondria] → N-acetyl-L-aspartate [cytosol]. HMR_8627, no gene assigned.
- 3 Na+ [cytosol] + N-acetyl-L-aspartate [cytosol] ⇌ 3 Na+ [extracellular] + N-acetyl-L-aspartate [extracellular]. Transport of N-Acetyl-L-Aspartate, no gene assigned. PMID 15836629.
- calcitroic acid [mitochondria] → calcitroic acid [cytosol]. HMR_8655, no gene assigned.
- calcitroic acid [cytosol] → calcitroic acid [extracellular]. HMR_8656, no gene assigned.
- corticosterone [cytosol] ⇌ corticosterone [mitochondria]. HMR_8680, no gene assigned.
- hydroxypyruvate [cytosol] ⇌ hydroxypyruvate [mitochondria]. HMR 8776, no gene assigned.
- imidazole-4-acetaldehyde [cytosol] ⇌ imidazole-4-acetaldehyde [mitochondria]. HMR_8785, no gene assigned.
- thiocyanate [mitochondria] → thiocyanate [cytosol]. HMR_8848, no gene assigned.
- thiocyanate [cytosol] ⇌ thiocyanate [extracellular]. HMR_6514, no gene assigned.
- itaconate [cytosol] ⇌ itaconate [mitochondria]. HMR 9174, no gene assigned.
- agmatine [cytosol] ⇌ agmatine [mitochondria]. HMR_9194, no gene assigned.
- glycolate [mitochondria] ⇌ glycolate [cytosol]. HMR_9675, no gene assigned.
- glycolate [cytosol] → glycolate [peroxisome]. HMR_7705, no gene assigned.
- glycolate [cytosol] ⇌ glycolate [extracellular]. Diffusion of Glycolate, no gene assigned.
- indoleacetate [mitochondria] ⇌ indoleacetate [cytosol]. HMR_9676, no gene assigned.
- indoleacetate [cytosol] ⇌ indoleacetate [extracellular]. Transport of Indole-3-Acetate, no gene assigned.
- L-1-pyrroline-3-hydroxy-5-carboxylate [mitochondria] ⇌ L-1-pyrroline-3-hydroxy-5-carboxylate [cytosol]. HMR_9677, no gene assigned.
- GO3P [peroxisome] → GO3P [cytosol]. HMR_0707, no gene assigned. PMID 11275267.
- 20-COOH-LTB4 [cytosol] ⇌ 20-COOH-LTB4 [peroxisome]. HMR 1135, no gene assigned.
- 5-oxo-6-trans-LTB4 [cytosol] ⇌ 5-oxo-6-trans-LTB4 [peroxisome]. HMR_1144, no gene assigned.
- 3-oxo-10(R)-hydroxy-octadeca-(6E,8E,12Z)-trienoate [cytosol] ⇌ 3-oxo-10(R)-hydroxy-octadeca-(6E,8E,12Z)-trienoate [peroxisome]. HMR_1172, no gene assigned.
- 5-oxo-(6E)-12-epi-LTB4 [cytosol] ⇌ 5-oxo-(6E)-12-epi-LTB4 [peroxisome]. HMR_1188, no gene assigned.
- 3-oxo-10(S)-hydroxy-octadeca-(6E,8E,12Z)-trienoate [cytosol] ⇌ 3-oxo-10(S)-hydroxy-octadeca-(6E,8E,12Z)-trienoate [peroxisome]. HMR_1214, no gene assigned.
- 20-COOH-10,11-dihydro-LTB4 [cytosol] ⇌ 20-COOH-10,11-dihydro-LTB4 [peroxisome]. HMR 1242, no gene assigned.
- 10,11-dihydro-LTB4-CoA [cytosol] → 10,11-dihydro-LTB4-CoA [peroxisome]. HMR_1268, no gene assigned.
- 10,11-dihydro-12-epi-LTB4 [cytosol] ⇌ 10,11-dihydro-12-epi-LTB4 [peroxisome]. HMR 1283, no gene assigned.
- (R)-mevalonate [cytosol] ⇌ (R)-mevalonate [peroxisome]. HMR_1443, encoded by ENSPCTG00005001963. PMID 17180682.
- estrone-2,3-quinone [cytosol] ⇌ estrone-2,3-quinone [peroxisome]. HMR_2067, no gene assigned.
- estrone-3,4-quinone [cytosol] ⇌ estrone-3,4-quinone [peroxisome]. HMR_2082, no gene assigned.
- 17beta-estradiol-3,4-quinone [cytosol] ⇌ 17beta-estradiol-3,4-quinone [peroxisome]. HMR_2093, no gene assigned.
- 17beta-estradiol-2,3-quinone [cytosol] ⇌ 17beta-estradiol-2,3-quinone [peroxisome]. HMR_2104, no gene assigned.
- (6Z,9Z,12Z,15Z,18Z)-tetracosapentaenoyl-CoA [cytosol] ⇌ (6Z,9Z,12Z,15Z,18Z)-tetracosapentaenoyl-CoA [peroxisome]. HMR_2407, encoded by ABCD1.
- (6Z,9Z,12Z,15Z,18Z,21Z)-tetracosahexaenoyl-CoA [cytosol] ⇌ (6Z,9Z,12Z,15Z,18Z,21Z)-tetracosahexaenoyl-CoA [peroxisome]. HMR_2509, encoded by ABCD1.
- 5-oxo-EPE [cytosol] ⇌ 5-oxo-EPE [peroxisome]. HMR_2547, no gene assigned.
- ATP [cytosol] + H2O [cytosol] + propanoyl-CoA [cytosol] → ADP [cytosol] + H+ [cytosol] + Pi [cytosol] + propanoyl-CoA [peroxisome]. HMR_3008, encoded by DUSP9 or PNCK or SLC6A8 or BCAP31 or ABCD1 or PLXNB3 or SRPK3 or IDH3G or SSR4 or PDZD4 or L1CAM. PMID 18619829.
- propanoyl-CoA [cytosol] ⇌ propanoyl-CoA [peroxisome]. HMR_5362, no gene assigned.
- (13Z)-eicosenoyl-CoA [cytosol] + ATP [cytosol] + H2O [cytosol] → (13Z)-eicosenoyl-CoA [peroxisome] + ADP [cytosol] + H+ [cytosol] + Pi [cytosol]. HMR_3017, encoded by DUSP9 or PNCK or SLC6A8 or BCAP31 or ABCD1 or PLXNB3 or SRPK3 or IDH3G or SSR4 or PDZD4 or L1CAM. PMID 18619829.
- tricosanoyl-CoA [cytosol] ⇌ tricosanoyl-CoA [peroxisome]. HMR 3018, encoded by ABCD1.
- (15Z)-tetracosenoyl-CoA [cytosol] → (15Z)-tetracosenoyl-CoA [peroxisome]. HMR_3020, encoded by ABCD1.
- 12,15,18,21-tetracosatetraenoyl-CoA [cytosol] ⇌ 12,15,18,21-tetracosatetraenoyl-CoA [peroxisome]. HMR 3021, encoded by ABCD1.
- hexacosanoyl-CoA [cytosol] ⇌ hexacosanoyl-CoA [peroxisome]. HMR_3022, encoded by ABCD1. PMID 18757502.
- hexacosenoyl-CoA [cytosol] → hexacosenoyl-CoA [peroxisome]. HMR 3023, encoded by ABCD1.
- (9Z,12Z,15Z,18Z,21Z)-tetracosapentaenoyl-CoA [cytosol] ⇌ (9Z,12Z,15Z,18Z,21Z)-tetracosapentaenoyl-CoA [peroxisome]. HMR_3024, encoded by ABCD1.
- (9Z,12Z,15Z,18Z)-tetracosatetraenoyl-CoA [cytosol] ⇌ (9Z,12Z,15Z,18Z)-tetracosatetraenoyl-CoA [peroxisome]. HMR_3025, encoded by ABCD1.
- AMP [peroxisome] + ATP [cytosol] → AMP [cytosol] + ATP [peroxisome]. HMR_3473, encoded by SLC25A17. PMID 16756494, 9874197, 12445829, 14598172, 18406340, 9759482.
- H2O2 [cytosol] ⇌ H2O2 [peroxisome]. HMR_3947, no gene assigned.
- hydroxypyruvate [cytosol] ⇌ hydroxypyruvate [peroxisome]. HMR_4469, no gene assigned.
- H2O [cytosol] ⇌ H2O [peroxisome]. HMR_4890, no gene assigned. PMID 3888072, 4684694.
- O2 [cytosol] ⇌ O2 [peroxisome]. HMR_4900, no gene assigned.
- ADP [cytosol] + ATP [peroxisome] ⇌ ADP [peroxisome] + ATP [cytosol]. HMR_4908, encoded by ENSPCTG00005000048 or ENSPCTG00005001988 or NME7 or NME3 or ENSPCTG00005011109 or NME6 or NME5 or LOC102978885 or NME1 or NME4. PMID 1459, 18406340, 8132483, 14598172.
- CoA [cytosol] ⇌ CoA [peroxisome]. HMR_4915, no gene assigned. PMID 14598172.
- CO2 [cytosol] ⇌ CO2 [peroxisome]. HMR_4924, no gene assigned. PMID 3888072, 911815.
- formyl-CoA [cytosol] ⇌ formyl-CoA [peroxisome]. HMR_4945, no gene assigned. PMID 11300510, 16171773, 18288723, 3768436, 911815.
- H+ [cytosol] + Pi [cytosol] ⇌ H+ [peroxisome] + Pi [peroxisome]. HMR_5344, no gene assigned. PMID 8691743.
- PPi [cytosol] ⇌ PPi [peroxisome]. HMR_5346, no gene assigned. PMID 3031070, 6253473.
- Na+ [cytosol] ⇌ Na+ [peroxisome]. HMR_5453, no gene assigned.
- spermidine [cytosol] ⇌ spermidine [peroxisome]. HMR_6937, no gene assigned.
- acylglycerone-phosphate [cytosol] ⇌ acylglycerone-phosphate [peroxisome]. HMR_7590, no gene assigned.
- alkyl-glycerone-3-phosphate [cytosol] ⇌ alkyl-glycerone-3-phosphate [peroxisome]. HMR_7596, no gene assigned.
- glyoxalate [cytosol] ⇌ glyoxalate [peroxisome]. HMR_7707, no gene assigned.
- NAD+ [peroxisome] → NAD+ [cytosol]. HMR_7771, no gene assigned.
- NADH [cytosol] → NADH [peroxisome]. HMR_7775, no gene assigned.
- NADP+ [peroxisome] → NADP+ [cytosol]. HMR_7777, no gene assigned.
- NADPH [cytosol] → NADPH [peroxisome]. HMR_7779, no gene assigned.
- ADP [cytosol] ⇌ ADP [peroxisome]. HMR_7782, no gene assigned.
- AMP [cytosol] ⇌ AMP [peroxisome]. HMR_7783, no gene assigned.
- ATP [cytosol] ⇌ ATP [peroxisome]. HMR_7785, no gene assigned.
- FADH2 [cytosol] ⇌ FADH2 [peroxisome]. HMR_7788, no gene assigned.
- FAD [cytosol] ⇌ FAD [peroxisome]. HMR_7790, no gene assigned.
- 1-piperideine-6-carboxylate [cytosol] ⇌ 1-piperideine-6-carboxylate [peroxisome]. HMR_8020, no gene assigned.
- acetaldehyde [cytosol] ⇌ acetaldehyde [peroxisome]. HMR_8359, no gene assigned.
- O2- [cytosol] ⇌ O2- [peroxisome]. HMR_8414, no gene assigned.
- hypoxanthine [cytosol] → hypoxanthine [peroxisome]. HMR_8754, no gene assigned.
- ethanol [cytosol] ⇌ ethanol [peroxisome]. HMR_8756, no gene assigned.
- urate [peroxisome] → urate [cytosol]. HMR_8860, no gene assigned.
- ATP [cytosol] + H2O [cytosol] + urate [cytosol] → ADP [cytosol] + H+ [cytosol] + Pi [cytosol] + urate [extracellular]. HMR_5446, encoded by LOC102975085. PMID 16586096.
- urate [extracellular] → urate [cytosol]. HMR_9198, encoded by SLC2A9.
- NH3 [cytosol] ⇌ NH3 [peroxisome]. HMR_8926, no gene assigned.
- D-arginine [cytosol] ⇌ D-arginine [peroxisome]. HMR_9181, no gene assigned.
- OAA [peroxisome] ⇌ OAA [cytosol]. Oxaloacetate transport, glycosomal, no gene assigned.
- H+ [cytosol] + OAA [cytosol] ⇌ H+ [extracellular] + OAA [extracellular]. Transport of Oxaloacetate, Proton Symport (EC 5.3.2.2), no gene assigned. PMID 10722937.
- NADPH [cytosol] → NADPH [nucleus]. HMR_9017, no gene assigned.
- acetyl-CoA [cytosol] ⇌ acetyl-CoA [nucleus]. HMR_1090, no gene assigned.
- H+ [cytosol] ⇌ H+ [nucleus]. HMR 1095, no gene assigned.
- deamido-NAD [cytosol] ⇌ deamido-NAD [nucleus]. HMR_4274, no gene assigned.
- NH3 [cytosol] ⇌ NH3 [nucleus]. HMR_4277, no gene assigned.
- CMP-N-acetylneuraminate [cytosol] ⇌ CMP-N-acetylneuraminate [nucleus]. HMR_4535, encoded by SLC35A1.
- 4alpha-hydroxytetrahydrobiopterin [cytosol] ⇌ 4alpha-hydroxytetrahydrobiopterin [nucleus]. HMR_4538, no gene assigned.
- H2O [cytosol] ⇌ H2O [nucleus]. HMR_4893, no gene assigned.
- O2 [cytosol] ⇌ O2 [nucleus]. HMR_4904, no gene assigned.
- CoA [cytosol] ⇌ CoA [nucleus]. HMR_4916, no gene assigned. PMID 14598172.
- PPi [cytosol] ⇌ PPi [nucleus]. HMR_5422, no gene assigned.
- CTP [cytosol] ⇌ CTP [nucleus]. HMR_5423, no gene assigned.
- thioredoxin [cytosol] ⇌ thioredoxin [nucleus]. HMR 6617, no gene assigned.
- oxidized thioredoxin [cytosol] ⇌ oxidized thioredoxin [nucleus]. HMR 6619, no gene assigned.
- 5-pp-inspP5 [cytosol] ⇌ 5-pp-inspP5 [nucleus]. HMR_7653, no gene assigned.
- biocytin [cytosol] ⇌ biocytin [nucleus]. HMR_7664, no gene assigned.
- AMP [cytosol] ⇌ AMP [nucleus]. HMR_7712, no gene assigned.
- H2O2 [cytosol] ⇌ H2O2 [nucleus]. HMR_7763, no gene assigned.
- Pi [cytosol] ⇌ Pi [nucleus]. HMR_7764, no gene assigned.
- SAM [cytosol] ⇌ SAM [nucleus]. HMR_7765, no gene assigned.
- SAH [cytosol] ⇌ SAH [nucleus]. HMR_7767, no gene assigned.
- NAD+ [cytosol] ⇌ NAD+ [nucleus]. HMR_7773, no gene assigned.
- ATP [cytosol] ⇌ ATP [nucleus]. HMR_7786, no gene assigned.
- GTP [cytosol] ⇌ GTP [nucleus]. HMR_7792, no gene assigned.
- ITP [cytosol] ⇌ ITP [nucleus]. HMR_7795, no gene assigned.
- UTP [cytosol] ⇌ UTP [nucleus]. HMR_7796, encoded by ((LOC102992241 or ENSPCTG00005020369) and NUP107 and NUP85 and NUP43 and NUP133 and NUP37 and NUP160) or NUP50 or NUP42 or NUP205 or NUP54 or NUP62 or LENG9 or NUP214 or NUP62CL or ENSPCTG00005010393 or NUP188 or NUP58 or ENSPCTG00005013278 or NUP35 or NUP93 or NUP210L or LOC102994007 or NUP155 or NUP88 or NUP153.
- dITP [cytosol] ⇌ dITP [nucleus]. HMR_7855, no gene assigned.
- dTTP [cytosol] ⇌ dTTP [nucleus]. HMR_7857, no gene assigned.
- dCTP [cytosol] ⇌ dCTP [nucleus]. HMR_7860, no gene assigned.
- dATP [cytosol] ⇌ dATP [nucleus]. HMR_7861, no gene assigned.
- dGTP [cytosol] ⇌ dGTP [nucleus]. HMR_7862, no gene assigned.
- dIDP [cytosol] ⇌ dIDP [nucleus]. HMR_7877, no gene assigned.
- [protein]-N6,N6,N6-trimethyl-L-lysine [nucleus] → [protein]-N6,N6,N6-trimethyl-L-lysine [endoplasmic reticulum]. HMR_8028, no gene assigned.
- cGMP [cytosol] ⇌ cGMP [nucleus]. HMR_8082, no gene assigned.
- O2- [cytosol] ⇌ O2- [nucleus]. HMR_8412, no gene assigned.
- DNA [cytosol] ⇌ DNA [nucleus]. HMR_8639, encoded by (LOC102992241 or ENSPCTG00005020369) and (ENSPCTG00005013278 or NUP153) and NUP50 and AHCTF1 and NUP42 and NUP107 and TPR and NUP205 and NUP54 and NUP85 and NUP43 and NUP62 and NUP214 and LOC102984355 and AAAS and NUP188 and SEH1L and NUP58 and ENSPCTG00005012883 and NUP35 and GLE1 and NUP93 and LOC102994007 and NUP155 and NUP133 and NUP37 and NUP88 and NUP160 and LOC102991445 and NDC1.
- nicotinamide D-ribonucleotide [cytosol] ⇌ nicotinamide D-ribonucleotide [nucleus]. HMR_8789, no gene assigned.
- phosphatidylinositol-4,5-bisphosphate [cytosol] ⇌ phosphatidylinositol-4,5-bisphosphate [nucleus]. HMR_8837, no gene assigned.
- 1-phosphatidyl-1D-myo-inositol-4-phosphate [cytosol] ⇌ 1-phosphatidyl-1D-myo-inositol-4-phosphate [nucleus]. HMR_8838, no gene assigned.
- 1D-myo-inositol-1,3,4,5,6-pentakisphosphate [cytosol] ⇌ 1D-myo-inositol-1,3,4,5,6-pentakisphosphate [nucleus]. HMR_8839, no gene assigned.
- 1D-myo-inositol-1,3,4,6-tetrakisphosphate [cytosol] ⇌ 1D-myo-inositol-1,3,4,6-tetrakisphosphate [nucleus]. HMR_8840, no gene assigned.
- 1D-myo-inositol-1,4-bisphosphate [cytosol] ⇌ 1D-myo-inositol-1,4-bisphosphate [nucleus]. HMR_8841, no gene assigned.
- inositol-1-phosphate [cytosol] ⇌ inositol-1-phosphate [nucleus]. HMR_8842, no gene assigned.
- myo-inositol-hexakisphosphate [cytosol] ⇌ myo-inositol-hexakisphosphate [nucleus]. HMR_8843, no gene assigned.
- 1D-myo-inositol-bisdiphosphate-tetrakisphosphate [cytosol] ⇌ 1D-myo-inositol-bisdiphosphate-tetrakisphosphate [nucleus]. HMR_8844, no gene assigned.
- triphosphate [cytosol] ⇌ triphosphate [nucleus]. HMR_8845, no gene assigned.
- IDP [cytosol] ⇌ IDP [nucleus]. HMR_8909, no gene assigned.
- tetrahydrobiopterin [nucleus] ⇌ tetrahydrobiopterin [cytosol]. HMR_9673, no gene assigned.
- tetrahydrobiopterin [cytosol] ⇌ tetrahydrobiopterin [extracellular]. Transport of 5,6,7,8-Tetrahydrobiopterin, no gene assigned. PMID 24870542.
- 1,2-diacylglycerol-LD-TAG pool [nucleus] → 1,2-diacylglycerol-LD-TAG pool [cytosol]. HMR 9674, no gene assigned.
- 1,2-diacylglycerol-LD-TAG pool [extracellular] ⇌ 1,2-diacylglycerol-LD-TAG pool [cytosol]. Diacylglycerol Transport (EC 2.7.1.107), no gene assigned.
- se-adenosylselenomethionine [cytosol] ⇌ se-adenosylselenomethionine [nucleus]. HMR_8638, no gene assigned.
- se-adenosyl-L-selenohomocysteine [cytosol] ⇌ se-adenosyl-L-selenohomocysteine [nucleus]. HMR_8642, no gene assigned.
- D-glucitol [cytosol] ⇌ D-glucitol [lysosome]. HMR_4314, encoded by COPB2 or COPG2 or COPA or ARCN1 or COPB1 or COPG1 or COPE.
- NADPH [cytosol] → NADPH [lysosome]. HMR_9016, no gene assigned.
- ADP [cytosol] → ADP [lysosome]. HMR_9018, no gene assigned.
- D-galactosyl-N-acylsphingosine [cytosol] ⇌ D-galactosyl-N-acylsphingosine [lysosome]. HMR_0791, no gene assigned.
- SM pool [cytosol] ⇌ SM pool [lysosome]. HMR_0796, no gene assigned.
- SM pool [lysosome] → SM pool [endoplasmic reticulum]. HMR 5249, no gene assigned.
- SM pool [cytosol] ⇌ SM pool [endoplasmic reticulum]. HMR 0771, no gene assigned.
- sphingosine [cytosol] ⇌ sphingosine [lysosome]. HMR_0798, no gene assigned.
- globotriaosylceramide [cytosol] ⇌ globotriaosylceramide [lysosome]. HMR_0802, no gene assigned.
- GM1 [cytosol] ⇌ GM1 [lysosome]. HMR 0831, no gene assigned.
- psychosine [cytosol] ⇌ psychosine [lysosome]. HMR 0913, no gene assigned.
- PAPS [cytosol] ⇌ PAPS [lysosome]. HMR_0929, no gene assigned.
- estrone [cytosol] ⇌ estrone [lysosome]. HMR_2040, no gene assigned.
- 4-hydroxy-17beta-estradiol [cytosol] ⇌ 4-hydroxy-17beta-estradiol [lysosome]. HMR 2087, no gene assigned.
- 17beta-estradiol-3,4-semiquinone [cytosol] ⇌ 17beta-estradiol-3,4-semiquinone [lysosome]. HMR 2090, no gene assigned.
- 17beta-estradiol-2,3-semiquinone [cytosol] ⇌ 17beta-estradiol-2,3-semiquinone [lysosome]. HMR_2101, no gene assigned.
- chitobiose [extracellular] → chitobiose [lysosome]. HMR_3987, no gene assigned. PMID 17267599.
- H2O [cytosol] → H2O [lysosome]. HMR_4887, no gene assigned. PMID 3888072, 4684694.
- O2 [cytosol] ⇌ O2 [lysosome]. HMR_4903, no gene assigned.
- ADP [lysosome] + ATP [cytosol] → ADP [cytosol] + ATP [lysosome]. HMR_4907, encoded by ENSPCTG00005000048 or ENSPCTG00005001988 or NME7 or NME3 or ENSPCTG00005011109 or NME6 or NME5 or LOC102978885 or NME1 or NME4. PMID 1459, 18406340, 8132483, 14598172.
- N-acetylglucosamine [lysosome] → N-acetylglucosamine [cytosol]. HMR_4962, no gene assigned. PMID 3988731, 6706970, 7050120.
- N-acetylglucosamine [cytosol] ⇌ N-acetylglucosamine [endoplasmic reticulum]. HMR_4960, no gene assigned. PMID 3988731, 6706970, 7050120.
- N-acetylglucosamine [lysosome] ⇌ N-acetylglucosamine [endoplasmic reticulum]. HMR_4961, no gene assigned. PMID 3988731, 6706970, 7050120.
- Pi [lysosome] → Pi [cytosol]. HMR_5047, encoded by SLC25A19. PMID 8691743.
- arginine [lysosome] → arginine [cytosol]. HMR_5048, encoded by LOC102973667. PMID 17466261, 7718542, 10049700, 10072483, 10391915, 10574970, 11004451, 11311135, 11389679, 11557028, 11564694, 11742812, 11827462, 12117417, 12824232, 14574404, 14770310, 7690540, 9751058, 9759917, 12883891, 16288981, 1904693, 4424190, 6432599, 9868191, 15465786, 16082501.
- asparagine [lysosome] → asparagine [cytosol]. HMR_5049, encoded by LOC102973667. PMID 11452978.
- aspartate [lysosome] → aspartate [cytosol]. HMR_5050, encoded by LOC102973667.
- cysteine [lysosome] → cysteine [cytosol]. HMR_5051, encoded by LOC102973667. PMID 911815.
- glutamine [lysosome] → glutamine [cytosol]. HMR_5052, encoded by LOC102973667. PMID 11311135, 11742806, 15280038, 16785209, 9829974.
- glycine [lysosome] → glycine [cytosol]. HMR_5053, encoded by LOC102973667. PMID 16171773, 911815.
- histidine [lysosome] → histidine [cytosol]. HMR_5054, encoded by LOC102973667. PMID 14770310, 11004451, 15465786, 16082501, 17466261, 7718542, 10049700, 10072483, 10391915, 10574970, 11311135, 11389679, 11557028, 11564694, 11742812, 11827462, 12117417, 12824232, 14574404, 7690540, 9751058, 9759917, 12883891, 16288981, 1904693, 4424190, 6432599, 9868191.
- leucine [lysosome] → leucine [cytosol]. HMR_5055, encoded by LOC102973667. PMID 911815, 12930836, 16288981.
- lysine [lysosome] → lysine [cytosol]. HMR_5056, encoded by LOC102973667. PMID 17466261, 7718542, 10049700, 10072483, 10391915, 10574970, 11004451, 11311135, 11389679, 11557028, 11564694, 11742812, 11827462, 12117417, 12824232, 14574404, 14770310, 7690540, 9751058, 9759917, 12883891, 16288981, 1904693, 4424190, 6432599, 9868191, 15465786, 16082501.
- methionine [lysosome] → methionine [cytosol]. HMR_5057, encoded by LOC102973667. PMID 12930836, 16288981, 911815, 10049700, 10574970, 11389679, 11557028, 11564694, 12824232, 14574404.
- phenylalanine [lysosome] → phenylalanine [cytosol]. HMR_5058, encoded by LOC102973667. PMID 10049700, 10574970, 11389679, 11557028, 11564694, 12824232, 14574404.
- proline [lysosome] → proline [cytosol]. HMR_5059, encoded by LOC102973667. PMID 11004451, 911815.
- serine [lysosome] → serine [cytosol]. HMR_5060, encoded by LOC102973667. PMID 11004451, 911815.
- tryptophan [lysosome] → tryptophan [cytosol]. HMR_5061, encoded by LOC102973667.
- tyrosine [lysosome] → tyrosine [cytosol]. HMR_5062, encoded by OCA2 or LOC102973667. PMID 12930836, 16288981, 911815, 10049700, 10574970, 11389679, 11557028, 11564694, 12824232, 14574404.
- valine [lysosome] → valine [cytosol]. HMR_5063, encoded by LOC102973667.
- alanine [lysosome] → alanine [cytosol]. HMR_5064, encoded by LOC102973667. PMID 4684694, 911815.
- isoleucine [lysosome] → isoleucine [cytosol]. HMR_5065, encoded by LOC102973667. PMID 11004451, 11078698, 11311135, 11742806, 16785209, 911815.
- threonine [lysosome] → threonine [cytosol]. HMR_5066, encoded by LOC102973667. PMID 911815.
- glutamate [lysosome] → glutamate [cytosol]. HMR_5067, encoded by LOC102973667.
- GM2A [cytosol] → GM2A [lysosome]. HMR_5226, no gene assigned.
- apocytochrome-C [cytosol] → apocytochrome-C [lysosome]. HMR_5228, no gene assigned.
- LPL [cytosol] → LPL [lysosome]. HMR_5230, no gene assigned.
- [protein]-L-serine [cytosol] ⇌ [protein]-L-serine [lysosome]. HMR 7199, no gene assigned.
- [protein]-L-serine [lysosome] ⇌ [protein]-L-serine [endoplasmic reticulum]. HMR 7198, no gene assigned.
- [protein]-L-serine [Golgi apparatus] ⇌ [protein]-L-serine [lysosome]. HMR 7432, no gene assigned.
- D-xylose [lysosome] → D-xylose [cytosol]. HMR_7252, no gene assigned.
- [protein]-L-asparagine [cytosol] ⇌ [protein]-L-asparagine [lysosome]. HMR_7283, no gene assigned.
- [protein]-L-asparagine [lysosome] ⇌ [protein]-L-asparagine [endoplasmic reticulum]. HMR_7284, no gene assigned.
- mannose [lysosome] → mannose [cytosol]. HMR_7430, no gene assigned.
- mannose [cytosol] ⇌ mannose [extracellular]. HMR_4973, encoded by SLC2A2 or SLC2A1. PMID 12750891.
- mannose [extracellular] + Na+ [extracellular] → mannose [cytosol] + Na+ [cytosol]. HMR_4975, encoded by SLC5A9.
- UDP-N-acetyl-D-galactosamine [cytosol] ⇌ UDP-N-acetyl-D-galactosamine [lysosome]. HMR_7470, no gene assigned.
- AMP [cytosol] ⇌ AMP [lysosome]. HMR 7711, no gene assigned.
- CMP [cytosol] ⇌ CMP [lysosome]. HMR 7720, no gene assigned.
- dTMP [cytosol] ⇌ dTMP [lysosome]. HMR 7724, no gene assigned.
- CoA [cytosol] ⇌ CoA [lysosome]. HMR_7730, no gene assigned.
- dephospho-CoA [cytosol] ⇌ dephospho-CoA [lysosome]. HMR_7732, no gene assigned.
- H2O2 [cytosol] ⇌ H2O2 [lysosome]. HMR_7762, no gene assigned.
- ATP [cytosol] + 3 H+ [cytosol] + H2O [cytosol] → ADP [cytosol] + 4 H+ [lysosome] + Pi [cytosol]. HMR_7799, encoded by ATP6V0A4 or LOC102985837 or ATP6V0D2 or ATP6V1H or TCIRG1 or ATP6V0D1 or ATP6V0A2 or ATP6AP1 or ATP6V0B or ATP6V0A1 or ATP6V0C.
- de-Fuc form of PA6 [extracellular] → de-Fuc form of PA6 [lysosome]. HMR_7907, no gene assigned.
- 10-formyl-THF [cytosol] ⇌ 10-formyl-THF [lysosome]. HMR_7927, no gene assigned.
- pentaglutamyl-folate(DHF) [cytosol] → pentaglutamyl-folate(DHF) [lysosome]. HMR_8118, no gene assigned.
- dihydrofolate [cytosol] ⇌ dihydrofolate [lysosome]. HMR_8131, no gene assigned.
- beta-GalNAc-globoside [cytosol] ⇌ beta-GalNAc-globoside [lysosome]. HMR_8196, no gene assigned.
- alpha-GalNAc-globoside [cytosol] ⇌ alpha-GalNAc-globoside [lysosome]. HMR_8200, no gene assigned.
- globoside [cytosol] ⇌ globoside [lysosome]. HMR_8203, no gene assigned.
- sulfatide galactocerebroside [cytosol] ⇌ sulfatide galactocerebroside [lysosome]. HMR_8208, no gene assigned.
- digalactosylceramide [cytosol] ⇌ digalactosylceramide [lysosome]. HMR_8216, no gene assigned.
- N-acetylgalactosamine [lysosome] → N-acetylgalactosamine [cytosol]. HMR_8370, no gene assigned.
- N-acetylgalactosamine [cytosol] ⇌ N-acetylgalactosamine [Golgi apparatus]. HMR_8193, no gene assigned.
- N-acetylgalactosamine [cytosol] → N-acetylgalactosamine [extracellular]. N-Acetylgalactosamine Export, no gene assigned. PMID 25901891.
- dAMP [cytosol] ⇌ dAMP [lysosome]. HMR_8491, no gene assigned.
- maltose [cytosol] ⇌ maltose [lysosome]. HMR 8588, no gene assigned.
- maltotriose [cytosol] ⇌ maltotriose [lysosome]. HMR 8590, no gene assigned.
- methanol [cytosol] ⇌ methanol [lysosome]. HMR_8753, no gene assigned.
- galactose [lysosome] → galactose [cytosol]. HMR_8765, no gene assigned.
- galactose [cytosol] ⇌ galactose [extracellular]. HMR_4858, encoded by SLC2A2 or SLC2A8 or SLC2A10 or SLC2A1. PMID 11780753, 11882499, 12750891, 16669350, 1701966, 3399500.
- galactose [extracellular] + Na+ [extracellular] → galactose [cytosol] + Na+ [cytosol]. HMR_8876, encoded by SLC5A9.
- galactose [extracellular] + 2 H+ [extracellular] ⇌ galactose [cytosol] + 2 H+ [cytosol]. D-Galactose Transport via Proton Symport (EC 2.4.1.92), encoded by SLC5A1. PMID 11024018, 11034615, 12748858, 2490366, 8063771.
- galactose [extracellular] + 2 Na+ [extracellular] → galactose [cytosol] + 2 Na+ [cytosol]. HMR_8877, encoded by SLC5A1.
- ATP [cytosol] + galactose [extracellular] + H2O [cytosol] + 2 Na+ [extracellular] → ADP [cytosol] + galactose [cytosol] + H+ [cytosol] + 2 Na+ [cytosol] + Pi [cytosol]. Transport of D-Galactose from Extracellular Space to Cytosol of Mucosal Cells in Small Intestine, encoded by SLC5A1. PMID 20522896, 14642859.
- UDP [cytosol] ⇌ UDP [lysosome]. HMR_8858, no gene assigned.
- 6-deoxy-L-galactose [lysosome] → 6-deoxy-L-galactose [cytosol]. HMR_8875, no gene assigned.
- glucose [lysosome] → glucose [cytosol]. HMR_8885, no gene assigned.
- glucose [cytosol] ⇌ glucose [extracellular]. HMR_5029, encoded by SLC2A2 or SLC2A5 or SLC5A2 or SLC2A12 or SLC2A8 or SLC2A4 or SLC2A11 or SLC2A6 or SLC2A10 or SLC2A9 or SLC2A1. PMID 11780753, 11780754, 11882499, 16314530, 16669350, 9770484.
- glucose [extracellular] + Na+ [extracellular] → glucose [cytosol] + Na+ [cytosol]. HMR_5450, encoded by SLC5A2 or SLC5A10 or SLC5A11 or SLC5A12 or SLC5A9. PMID 12748858.
- glucose [cytosol] ⇌ glucose [Golgi apparatus]. HMR_7675, encoded by SLC2A1.
- glucose [cytosol] ⇌ glucose [endoplasmic reticulum]. HMR_5027, encoded by SLC2A1. PMID 11780753, 11780754, 11882499, 16314530, 16669350, 9770484.
- glucose [endoplasmic reticulum] → glucose [extracellular]. Glucose Transport via Membrane Vesicle (EC 3.2.1.31), no gene assigned. PMID 11882499.
- glucose [extracellular] + 2 Na+ [extracellular] → glucose [cytosol] + 2 Na+ [cytosol]. HMR_8884, encoded by SLC5A1.
- glucose [extracellular] + 2 H+ [extracellular] ⇌ glucose [cytosol] + 2 H+ [cytosol]. Transport of D-Glucose  via Proton Symport (EC 3.2.1.50), encoded by SLC5A1. PMID 11024018, 11034615, 12748858, 2490366, 8063771.
- ATP [cytosol] + glucose [extracellular] + H2O [cytosol] + 2 Na+ [extracellular] → ADP [cytosol] + glucose [cytosol] + H+ [cytosol] + 2 Na+ [cytosol] + Pi [cytosol]. Transport of D-Glucose from Extracellular Space to Cytosol of Mucosal Cells in Small Intestine, encoded by SLC5A1. PMID 20522896, 14642859.
- H+ [cytosol] + L-iduronic acid [cytosol] ⇌ H+ [lysosome] + L-iduronic acid [lysosome]. HMR_8908, encoded by SLC17A5.
- fatty acid pool [lysosome] → fatty acid pool [cytosol]. HMR_9672, no gene assigned.
- fatty acid pool [cytosol] → fatty acid pool [extracellular]. HMR_8720, no gene assigned.
- fatty acid pool [cytosol] ⇌ fatty acid pool [peroxisome]. fatty acid pool transport (Cytosol to Peroxisome), no gene assigned.
- CDP-diacylglycerol-LD-PI pool [lysosome] → CDP-diacylglycerol-LD-PI pool [endoplasmic reticulum]. HMR_0612, no gene assigned.
- TAG-LD pool [lysosome] → TAG-LD pool [endoplasmic reticulum]. HMR_5248, no gene assigned. PMID 10856719.
- TAG-LD pool [cytosol] ⇌ TAG-LD pool [endoplasmic reticulum]. HMR_0664, encoded by DAGLB. PMID 10856719.
- PI pool [lysosome] → PI pool [endoplasmic reticulum]. HMR_5250, no gene assigned.
- PI pool [cytosol] ⇌ PI pool [endoplasmic reticulum]. HMR 0467, no gene assigned.
- PC-LD pool [lysosome] → PC-LD pool [endoplasmic reticulum]. HMR_5251, no gene assigned.
- PC-LD pool [cytosol] ⇌ PC-LD pool [endoplasmic reticulum]. HMR_0461, encoded by LOC102992520.
- PE-LD pool [lysosome] → PE-LD pool [endoplasmic reticulum]. HMR_5252, no gene assigned.
- PE-LD pool [cytosol] ⇌ PE-LD pool [endoplasmic reticulum]. HMR_0464, no gene assigned.
- 2 PE-LD pool [cytosol] ⇌ 2 PE-LD pool [endoplasmic reticulum]. Transport of Lysophosphatidylethanolamine, encoded by FABP1. PMID 9555061, 9054409, 9082452.
- PS-LD pool [lysosome] → PS-LD pool [endoplasmic reticulum]. HMR_5253, no gene assigned.
- PS-LD pool [cytosol] ⇌ PS-LD pool [endoplasmic reticulum]. HMR_0466, no gene assigned.
- 2-lysolecithin pool [lysosome] → 2-lysolecithin pool [endoplasmic reticulum]. HMR_5255, no gene assigned.
- 2-lysolecithin pool [cytosol] ⇌ 2-lysolecithin pool [endoplasmic reticulum]. HMR_0462, no gene assigned.
- (10Z)-heptadecenoic acid [lysosome] → (10Z)-heptadecenoic acid [cytosol]. HMR_9738, no gene assigned.
- (11Z,14Z)-eicosadienoic acid [lysosome] → (11Z,14Z)-eicosadienoic acid [cytosol]. HMR_9739, no gene assigned.
- (11Z,14Z,17Z)-eicosatrienoic acid [lysosome] → (11Z,14Z,17Z)-eicosatrienoic acid [cytosol]. HMR_9740, no gene assigned.
- (13Z)-eicosenoic acid [lysosome] → (13Z)-eicosenoic acid [cytosol]. HMR_9741, no gene assigned.
- (13Z)-octadecenoic acid [lysosome] → (13Z)-octadecenoic acid [cytosol]. HMR_9742, no gene assigned.
- (13Z,16Z)-docosadienoic acid [lysosome] → (13Z,16Z)-docosadienoic acid [cytosol]. HMR_9743, no gene assigned.
- (4Z,7Z,10Z,13Z,16Z)-DPA [lysosome] → (4Z,7Z,10Z,13Z,16Z)-DPA [cytosol]. HMR_9744, no gene assigned.
- (6Z,9Z)-octadecadienoic acid [lysosome] → (6Z,9Z)-octadecadienoic acid [cytosol]. HMR_9745, no gene assigned.
- (6Z,9Z,12Z,15Z,18Z)-TPA [lysosome] → (6Z,9Z,12Z,15Z,18Z)-TPA [cytosol]. HMR_9746, no gene assigned.
- (6Z,9Z,12Z,15Z,18Z,21Z)-THA [lysosome] → (6Z,9Z,12Z,15Z,18Z,21Z)-THA [cytosol]. HMR_9747, no gene assigned.
- (7Z)-octadecenoic acid [lysosome] → (7Z)-octadecenoic acid [cytosol]. HMR_9748, no gene assigned.
- (7Z)-tetradecenoic acid [lysosome] → (7Z)-tetradecenoic acid [cytosol]. HMR_9749, no gene assigned.
- (9E)-tetradecenoic acid [lysosome] → (9E)-tetradecenoic acid [cytosol]. HMR_9750, no gene assigned.
- (9Z,12Z,15Z,18Z)-TTA [lysosome] → (9Z,12Z,15Z,18Z)-TTA [cytosol]. HMR_9751, no gene assigned.
- (9Z,12Z,15Z,18Z,21Z)-TPA [lysosome] → (9Z,12Z,15Z,18Z,21Z)-TPA [cytosol]. HMR_9752, no gene assigned.
- 10,13,16,19-docosatetraenoic acid [lysosome] → 10,13,16,19-docosatetraenoic acid [cytosol]. HMR_9753, no gene assigned.
- 10,13,16-docosatriynoic acid [lysosome] → 10,13,16-docosatriynoic acid [cytosol]. HMR_9754, no gene assigned.
- 12,15,18,21-tetracosatetraenoic acid [lysosome] → 12,15,18,21-tetracosatetraenoic acid [cytosol]. HMR_9755, no gene assigned.
- 13,16,19-docosatrienoic acid [lysosome] → 13,16,19-docosatrienoic acid [cytosol]. HMR_9756, no gene assigned.
- 7-palmitoleic acid [lysosome] → 7-palmitoleic acid [cytosol]. HMR_9757, no gene assigned.
- 8,11-eicosadienoic acid [lysosome] → 8,11-eicosadienoic acid [cytosol]. HMR_9758, no gene assigned.
- 9-eicosenoic acid [lysosome] → 9-eicosenoic acid [cytosol]. HMR_9759, no gene assigned.
- 9-heptadecylenic acid [lysosome] → 9-heptadecylenic acid [cytosol]. HMR_9760, no gene assigned.
- adrenic acid [lysosome] → adrenic acid [cytosol]. HMR_9761, no gene assigned.
- arachidonate [lysosome] → arachidonate [cytosol]. HMR_9762, no gene assigned.
- behenic acid [lysosome] → behenic acid [cytosol]. HMR_9763, no gene assigned.
- cerotic acid [lysosome] → cerotic acid [cytosol]. HMR_9764, no gene assigned.
- cis-cetoleic acid [lysosome] → cis-cetoleic acid [cytosol]. HMR_9765, no gene assigned.
- cis-erucic acid [lysosome] → cis-erucic acid [cytosol]. HMR_9766, no gene assigned.
- cis-gondoic acid [lysosome] → cis-gondoic acid [cytosol]. HMR_9767, no gene assigned.
- cis-vaccenic acid [lysosome] → cis-vaccenic acid [cytosol]. HMR_9768, no gene assigned.
- DHA [lysosome] → DHA [cytosol]. HMR_9769, no gene assigned.
- dihomo-gamma-linolenate [lysosome] → dihomo-gamma-linolenate [cytosol]. HMR_9770, no gene assigned.
- DPA [lysosome] → DPA [cytosol]. HMR_9771, no gene assigned.
- eicosanoate [lysosome] → eicosanoate [cytosol]. HMR_9772, no gene assigned.
- elaidate [lysosome] → elaidate [cytosol]. HMR_9773, no gene assigned.
- EPA [lysosome] → EPA [cytosol]. HMR_9774, no gene assigned.
- gamma-linolenate [lysosome] → gamma-linolenate [cytosol]. HMR_9775, no gene assigned.
- henicosanoic acid [lysosome] → henicosanoic acid [cytosol]. HMR_9776, no gene assigned.
- lauric acid [lysosome] → lauric acid [cytosol]. HMR_9777, no gene assigned.
- lignocerate [lysosome] → lignocerate [cytosol]. HMR_9778, no gene assigned.
- linoleate [lysosome] → linoleate [cytosol]. HMR_9779, no gene assigned.
- linolenate [lysosome] → linolenate [cytosol]. HMR_9780, no gene assigned.
- margaric acid [lysosome] → margaric acid [cytosol]. HMR_9781, no gene assigned.
- mead acid [lysosome] → mead acid [cytosol]. HMR_9782, no gene assigned.
- myristic acid [lysosome] → myristic acid [cytosol]. HMR_9783, no gene assigned.
- nervonic acid [lysosome] → nervonic acid [cytosol]. HMR_9784, no gene assigned.
- ATP [cytosol] + H2O [cytosol] + nervonic acid [cytosol] → ADP [cytosol] + H+ [cytosol] + nervonic acid [extracellular] + Pi [cytosol]. HMR_0339, encoded by ABCA1.
- nervonic acid [extracellular] → nervonic acid [cytosol]. HMR_0336, encoded by FABP6 or SLC27A6 or LOC102974359 or LOC102973323 or FABP1 or FABP2 or LOC102974182 or FABP5 or FABP7 or SLC27A3 or FABP3 or SLC27A1 or LOC102983698.
- Na+ [extracellular] + nervonic acid [extracellular] → Na+ [cytosol] + nervonic acid [cytosol]. HMR_8947 (EC 6.2.1.-), encoded by SLC27A6 or SLC27A3 or SLC27A1 or LOC102983698.
- ATP [cytosol] + H2O [cytosol] + nervonic acid [extracellular] → ADP [cytosol] + H+ [cytosol] + nervonic acid [cytosol] + Pi [cytosol]. Transport of 15-Tetracosenoate, Diffusion, encoded by SLC27A6 or SLC27A2 or ENSPCTG00005014298 or SLC27A5 or SLC27A3 or SLC27A1 or LOC102983698. PMID 16868315, 17901542, 17495600.
- nonadecylic acid [lysosome] → nonadecylic acid [cytosol]. HMR_9785, no gene assigned.
- ATP [cytosol] + H2O [cytosol] + nonadecylic acid [cytosol] → ADP [cytosol] + H+ [cytosol] + nonadecylic acid [extracellular] + Pi [cytosol]. HMR 0281, encoded by ABCA1.
- nonadecylic acid [extracellular] → nonadecylic acid [cytosol]. HMR 0278, encoded by FABP6 or SLC27A6 or LOC102974359 or LOC102973323 or FABP1 or FABP2 or LOC102974182 or FABP5 or FABP7 or SLC27A3 or FABP3 or SLC27A1 or LOC102983698.
- oleate [lysosome] → oleate [cytosol]. HMR_9786, no gene assigned.
- ATP [cytosol] + H2O [cytosol] + oleate [cytosol] → ADP [cytosol] + H+ [cytosol] + oleate [extracellular] + Pi [cytosol]. HMR_0265, encoded by ABCA1. PMID 16858612.
- oleate [extracellular] → oleate [cytosol]. HMR_0262, encoded by FABP6 or SLC27A6 or LOC102974359 or LOC102973323 or FABP1 or FABP2 or LOC102974182 or FABP5 or FABP7 or SLC27A3 or FABP3 or SLC27A1 or LOC102983698. PMID 12883891, 12856180, 11023036, 1554704, 18021224, 4553030, 793184, 8725559, 8781017, 12739169.
- Na+ [extracellular] + oleate [extracellular] → Na+ [cytosol] + oleate [cytosol]. HMR_8940 (EC 6.2.1.-), encoded by SLC27A6 or SLC27A3 or SLC27A1 or LOC102983698.